Pathway: Polyketide sugar unit biosynthesis - Pseudoalteromonas xiamenensis
KEGG pathway pxi00523
Organism: Pseudoalteromonas xiamenensis (Prokaryotes > Bacteria > other Gammaproteobacteria > Pseudoalteromonas)
The steps and any description are KEGG's general ones. This genome's genes are matched to them by orthology.
Class: Metabolism > Metabolism of terpenoids and polyketides

[dTDP-L-Rha biosynthesis, Glc-1P => dTDP-L-Rha (module M00793, complete in this genome)]
(1) D-Glucose 1-phosphate => dTDP-glucose. dTTP + D-Glucose 1-phosphate <=> Diphosphate + dTDP-glucose (R02328, EC 2.7.7.24). Catalysed by glucose-1-phosphate thymidylyltransferase: rfbA (J5O05_07070), rfbA (J5O05_07200).
(2) dTDP-glucose => dTDP-4-oxo-6-deoxy-D-glucose. dTDP-glucose <=> dTDP-4-oxo-6-deoxy-D-glucose + H2O (R06513, EC 4.2.1.46). Catalysed by dTDP-glucose 4,6-dehydratase: rfbB (J5O05_07205), J5O05_14475.
(3) dTDP-4-oxo-6-deoxy-D-glucose <=> dTDP-4-dehydro-beta-L-rhamnose (R06514, EC 5.1.3.13). Catalysed by dTDP-4-dehydrorhamnose 3,5-epimerase: rfbC (J5O05_07060).
(4) dTDP-4-dehydro-beta-L-rhamnose => dTDP-L-rhamnose. dTDP-L-rhamnose + NADP+ <=> dTDP-4-dehydro-beta-L-rhamnose + NADPH + H+ (R02777, EC 1.1.1.133). Catalysed by dTDP-4-dehydrorhamnose reductase: rfbD (J5O05_06915), rfbD (J5O05_07065), J5O05_14395.

[Modules complete in this genome]
- dTDP-L-Rha biosynthesis, Glc-1P => dTDP-L-Rha (M00793)
